Pathway: Peptidoglycan biosynthesis - Varibaculum cambriense
KEGG pathway vcb00550
Organism: Varibaculum cambriense (Prokaryotes > Bacteria > Actinomycetota > Varibaculum)
Derived from the reference map by orthology, which does not show that the pathway is active here.
Class: Metabolism > Glycan biosynthesis and metabolism

Peptidoglycan is a macromolecule made of long aminosugar strands cross-linked by short peptides. It forms the cell wall in bacteria surrounding the cytoplasmic membrane. The glycan strands are typically comprised of repeating N-acetylglucosamine (GlcNAc) and N-acetylmuramic acid (MurNAc) disaccharides. Each MurNAc is linked to a peptide of three to five amino acid residues. Disaccharide subunits are first assembled on the cytoplasmic side of the bacterial membrane on a polyisoprenoid anchor (lipid I and II). Polymerization of disaccharide subunits by transglycosylases and cross-linking of glycan strands by transpeptidases occur on the other side of the membrane. Bacterial cell wall biosynthesis inhibitors form a major class of antibiotics.

[Reactions]
UDP-N-acetyl-alpha-D-glucosamine => UDP-N-acetyl-3-(1-carboxyvinyl)-D-glucosamine. Phosphoenolpyruvate + UDP-N-acetyl-alpha-D-glucosamine <=> UDP-N-acetyl-3-(1-carboxyvinyl)-D-glucosamine + Orthophosphate (R00660, EC 2.5.1.7). Catalysed by UDP-N-acetylglucosamine 1-carboxyvinyltransferase: murA (CYK25_008260).
UDP-N-acetyl-3-(1-carboxyvinyl)-D-glucosamine => UDP-N-acetylmuramate. UDP-N-acetylmuramate + NAD+ <=> UDP-N-acetyl-3-(1-carboxyvinyl)-D-glucosamine + NADH + H+ (R03191, EC 1.3.1.98). Catalysed by UDP-N-acetylmuramate dehydrogenase: CYK25_000530.
UDP-N-acetylmuramate => UDP-N-acetylmuramoyl-L-alanine. ATP + UDP-N-acetylmuramate + L-Alanine <=> ADP + Orthophosphate + UDP-N-acetylmuramoyl-L-alanine (R03193, EC 6.3.2.8). Catalysed by UDP-N-acetylmuramate--alanine ligase: murC (CYK25_005940).
UDP-N-acetylmuramoyl-L-alanine => UDP-N-acetylmuramoyl-L-alanyl-D-glutamate. ATP + UDP-N-acetylmuramoyl-L-alanine + D-Glutamate <=> ADP + Orthophosphate + UDP-N-acetylmuramoyl-L-alanyl-D-glutamate (R02783, EC 6.3.2.9). Catalysed by UDP-N-acetylmuramoylalanine--D-glutamate ligase: murD (CYK25_005955).
UDP-N-acetylmuramoyl-L-alanyl-gamma-D-glutamyl-L-lysine + D-Alanyl-D-alanine => UDPMurNAc(oyl-L-Ala-D-gamma-Glu-L-Lys-D-Ala-D-Ala). ATP + UDP-N-acetylmuramoyl-L-alanyl-gamma-D-glutamyl-L-lysine + D-Alanyl-D-alanine <=> ADP + Orthophosphate + UDPMurNAc(oyl-L-Ala-D-gamma-Glu-L-Lys-D-Ala-D-Ala) (R04573, EC 6.3.2.10). Catalysed by UDP-N-acetylmuramoyl-tripeptide--D-alanyl-D-alanine ligase: murF (CYK25_005965).
MurAc(oyl-L-Ala-D-gamma-Glu-L-Lys-D-Ala-D-Ala)-diphospho-undecaprenol => Undecaprenyl-diphospho-N-acetylmuramoyl-(N-acetylglucosamine)-L-alanyl-gamma-D-glutamyl-L-lysyl-D-alanyl-D-alanine. MurAc(oyl-L-Ala-D-gamma-Glu-L-Lys-D-Ala-D-Ala)-diphospho-undecaprenol + UDP-N-acetyl-alpha-D-glucosamine <=> Undecaprenyl-diphospho-N-acetylmuramoyl-(N-acetylglucosamine)-L-alanyl-gamma-D-glutamyl-L-lysyl-D-alanyl-D-alanine + UDP (R05662, EC 2.4.1.227). Catalysed by UDP-N-acetylglucosamine--N-acetylmuramyl-(pentapeptide) pyrophosphoryl-undecaprenol N-acetylglucosamine transferase: murG (CYK25_005945).
UDP-N-acetylmuramoyl-L-alanyl-D-glutamate => UDP-N-acetylmuramoyl-L-alanyl-gamma-D-glutamyl-meso-2,6-diaminopimelate. ATP + UDP-N-acetylmuramoyl-L-alanyl-D-glutamate + meso-2,6-Diaminoheptanedioate <=> ADP + Orthophosphate + UDP-N-acetylmuramoyl-L-alanyl-gamma-D-glutamyl-meso-2,6-diaminopimelate (R02788, EC 6.3.2.13). Catalysed by UDP-N-acetylmuramoyl-L-alanyl-D-glutamate--2,6-diaminopimelate ligase: CYK25_006050.
UDP-N-acetylmuramoyl-L-alanyl-gamma-D-glutamyl-meso-2,6-diaminopimelate + D-Alanyl-D-alanine => UDP-N-acetylmuramoyl-L-alanyl-D-glutamyl-6-carboxy-L-lysyl-D-alanyl-D-alanine. ATP + UDP-N-acetylmuramoyl-L-alanyl-gamma-D-glutamyl-meso-2,6-diaminopimelate + D-Alanyl-D-alanine <=> ADP + Orthophosphate + UDP-N-acetylmuramoyl-L-alanyl-D-glutamyl-6-carboxy-L-lysyl-D-alanyl-D-alanine (R04617, EC 6.3.2.10). Catalysed by UDP-N-acetylmuramoyl-tripeptide--D-alanyl-D-alanine ligase: murF.
Undecaprenyl-diphospho-N-acetylmuramoyl-L-alanyl-D-glutamyl-meso-2,6-diaminopimeloyl-D-alanyl-D-alanine => Undecaprenyl-diphospho-N-acetylmuramoyl-(N-acetylglucosamine)-L-alanyl-D-glutamyl-meso-2,6-diaminopimeloyl-D-alanyl-D-alanine. Undecaprenyl-diphospho-N-acetylmuramoyl-L-alanyl-D-glutamyl-meso-2,6-diaminopimeloyl-D-alanyl-D-alanine + UDP-N-acetyl-alpha-D-glucosamine <=> Undecaprenyl-diphospho-N-acetylmuramoyl-(N-acetylglucosamine)-L-alanyl-D-glutamyl-meso-2,6-diaminopimeloyl-D-alanyl-D-alanine + UDP (R05032, EC 2.4.1.227). Catalysed by UDP-N-acetylglucosamine--N-acetylmuramyl-(pentapeptide) pyrophosphoryl-undecaprenol N-acetylglucosamine transferase: murG.
UDP-N-acetyl-3-(1-carboxyvinyl)-D-glucosamine => UDP-N-acetylmuramate. UDP-N-acetylmuramate + NADP+ <=> UDP-N-acetyl-3-(1-carboxyvinyl)-D-glucosamine + NADPH + H+ (R03192, EC 1.3.1.98). Catalysed by UDP-N-acetylmuramate dehydrogenase: CYK25_000530.
D-Alanine <=> D-Alanyl-D-alanine. ATP + 2 D-Alanine <=> ADP + Orthophosphate + D-Alanyl-D-alanine (R01150, EC 6.3.2.4). Catalysed by D-alanine-D-alanine ligase: CYK25_008240, CYK25_010975.
trans,trans-Farnesyl diphosphate => di-trans,poly-cis-Undecaprenyl diphosphate. trans,trans-Farnesyl diphosphate + 8 Isopentenyl diphosphate <=> di-trans,poly-cis-Undecaprenyl diphosphate + 8 Diphosphate (R06447, EC 2.5.1.31). Catalysed by undecaprenyl diphosphate synthase: uppS (CYK25_006240).

[Other genes on the map]
CYK25_005950: FtsW/RodA/SpoVE family cell cycle protein [K03588; EC 2.4.99.28]
CYK25_010035: FtsW/RodA/SpoVE family cell cycle protein [K03588; EC 2.4.99.28]
CYK25_005970: penicillin-binding protein 2 [K03587; EC 3.4.16.4]
CYK25_010040: penicillin-binding transpeptidase domain-containing protein [K05364]

[Compounds on the reference map, across all species]
UDP-N-acetyl-alpha-D-glucosamine; D-Alanine; trans,trans-Farnesyl diphosphate; UDP-N-acetylmuramoyl-L-alanyl-D-glutamate; D-Alanyl-D-alanine; UDP-N-acetylmuramate; UDP-N-acetylmuramoyl-L-alanine; di-trans,poly-cis-Undecaprenyl diphosphate; UDP-N-acetyl-3-(1-carboxyvinyl)-D-glucosamine; UDPMurNAc(oyl-L-Ala-D-gamma-Glu-L-Lys-D-Ala-D-Ala); MurAc(oyl-L-Ala-D-gamma-Glu-L-Lys-D-Ala-D-Ala)-diphospho-undecaprenol; UDP-N-acetylmuramoyl-L-alanyl-gamma-D-glutamyl-meso-2,6-diaminopimelate; UDP-N-acetylmuramoyl-L-alanyl-D-glutamyl-6-carboxy-L-lysyl-D-alanyl-D-alanine; UDP-N-acetylmuramoyl-L-alanyl-gamma-D-glutamyl-L-lysine; Undecaprenyl-diphospho-N-acetylmuramoyl-(N-acetylglucosamine)-L-alanyl-gamma-D-glutamyl-L-lysyl-D-alanyl-D-alanine; Undecaprenyl-diphospho-N-acetylmuramoyl-(N-acetylglucosamine)-L-alanyl-D-isoglutaminyl-L-lysyl-D-alanyl-D-alanine; Undecaprenyl-diphospho-N-acetylmuramoyl-(N-acetylglucosamine)-L-alanyl-D-isoglutaminyl-L-lysyl-(glycyl)5-D-alanyl-D-alanine; Crosslinked peptidoglycan; Undecaprenyl-diphospho-N-acetylmuramoyl-L-alanyl-D-glutamyl-meso-2,6-diaminopimeloyl-D-alanyl-D-alanine; Undecaprenyl-diphospho-N-acetylmuramoyl-(N-acetylglucosamine)-L-alanyl-D-glutamyl-meso-2,6-diaminopimeloyl-D-alanyl-D-alanine; Undecaprenyl-diphospho-N-acetylmuramoyl-(N-acetylglucosamine)-L-alanyl-D-isoglutaminyl-L-lysyl-(glycyl)-D-alanyl-D-alanine; Undecaprenyl-diphospho-N-acetylmuramoyl-(N-acetylglucosamine)-L-alanyl-D-isoglutaminyl-L-lysyl-(glycyl)3-D-alanyl-D-alanine; Undecaprenyl-diphospho-N-acetylmuramoyl-(N-acetylglucosamine)-L-alanyl-gamma-D-glutamyl-L-lysyl-(L-alanyl-L-alanyl)-D-alanyl-D-alanine; Undecaprenyl-diphospho-N-acetylmuramoyl-(N-acetylglucosamine)-L-alanyl-gamma-D-glutamyl-L-lysyl-(L-alanyl)-D-alanyl-D-alanine; di-trans,poly-cis-Undecaprenyl phosphate; di-trans,poly-cis-Undecaprenol; UDP-N-acetyl-alpha-D-muramoyl-L-alanyl-L-glutamate

[Related pathways]
D-Amino acid metabolism; Amino sugar and nucleotide sugar metabolism; Terpenoid backbone biosynthesis
